Purine and Pyrimidine Biosynthesis in Insolitispirillum peregrinum DSM 11589
Subsystem of EMBL GEMs Insolitispirillum peregrinum DSM 11589, a genome-scale metabolic model of Insolitispirillum peregrinum DSM 11589. It holds 21 reactions and 21 genes.
The model file names no subsystems; reactions are grouped by the subsystem or pathway that their identifiers have in BiGG, VMH, KEGG or MetaCyc, so a group may be only a fragment of its pathway.

reaction | equation | compartment | EC | gene rule | PMID
Adenylosuccinate synthase | L-Aspartate + GTP + IMP -> N6-(1,2-Dicarboxyethyl)-AMP + GDP + 2 H+ + Phosphate | cytosol | 6.3.4.4 | WP_076398428.1 | -
Adenylsuccinate lyase | N6-(1,2-Dicarboxyethyl)-AMP <-> AMP + Fumarate | cytosol | 4.3.2.2 | WP_076400072.1 | -
Adenylosuccinate lyase | (S)-2-[5-Amino-1-(5-phospho-D-ribosyl)imidazole-4-carboxamido]succinate <-> 5-Amino-1-(5-Phospho-D-ribosyl)imidazole-4-carboxamide + Fumarate | cytosol | 4.3.2.2 | WP_076400072.1 | -
Phosphoribosylaminoimidazolecarboxamide formyltransferase | 10-Formyltetrahydrofolate + 5-Amino-1-(5-Phospho-D-ribosyl)imidazole-4-carboxamide <-> 5-Formamido-1-(5-phospho-D-ribosyl)imidazole-4-carboxamide + 5,6,7,8-Tetrahydrofolate | cytosol | 2.1.2.3 | WP_076399356.1 | -
IMP cyclohydrolase | H2O + IMP <-> 5-Formamido-1-(5-phospho-D-ribosyl)imidazole-4-carboxamide | cytosol | 3.5.4.10 | WP_076399356.1 | -
Phosphoribosylglycinamide formyltransferase | 10-Formyltetrahydrofolate + N1-(5-Phospho-D-ribosyl)glycinamide <-> N2-Formyl-N1-(5-phospho-D-ribosyl)glycinamide + H+ + 5,6,7,8-Tetrahydrofolate | cytosol | 2.1.2.2 | WP_076401386.1 or WP_076401429.1 | -
Phosphoribosylformylglycinamidine synthase | ATP + N2-Formyl-N1-(5-phospho-D-ribosyl)glycinamide + L-Glutamine + H2O -> ADP + 2-(Formamido)-N1-(5-phospho-D-ribosyl)acetamidine + L-Glutamate + H+ + Phosphate | cytosol | 6.3.5.3 | WP_076400058.1 or WP_076400060.1 | -
Phosphoribosylaminoimidazole synthase | ATP + 2-(Formamido)-N1-(5-phospho-D-ribosyl)acetamidine -> ADP + 5-amino-1-(5-phospho-D-ribosyl)imidazole + 2 H+ + Phosphate | cytosol | 6.3.3.1 | WP_084194943.1 | -
Aspartate carbamoyltransferase | L-Aspartate + Carbamoyl phosphate -> N-Carbamoyl-L-aspartate + H+ + Phosphate | cytosol | 2.1.3.2 | WP_076401028.1 | -
Dihydroorotase | (S)-Dihydroorotate + H2O <-> N-Carbamoyl-L-aspartate + H+ | cytosol | 3.5.2.3 | WP_076399880.1 or WP_076401027.1 | -
CTP synthase (glutamine) | ATP + L-Glutamine + H2O + UTP -> ADP + CTP + L-Glutamate + 2 H+ + Phosphate | cytosol | 6.3.4.2 | WP_076398584.1 | -
Dihydoorotic acid dehydrogenase (quinone8) | (S)-Dihydroorotate + Ubiquinone-8 -> Orotate + Ubiquinol-8 | cytosol | - | - | -
Orotate phosphoribosyltransferase | Orotidine 5'-phosphate + Diphosphate <-> Orotate + 5-Phospho-alpha-D-ribose 1-diphosphate | cytosol | 2.4.2.10 | WP_076402178.1 | -
Glutamine phosphoribosyldiphosphate amidotransferase | L-Glutamine + H2O + 5-Phospho-alpha-D-ribose 1-diphosphate -> L-Glutamate + Diphosphate + 5-Phospho-beta-D-ribosylamine | cytosol | 2.4.2.14 | WP_076399973.1 | -
Phosphoribosylglycinamide synthase | ATP + Glycine + 5-Phospho-beta-D-ribosylamine <-> ADP + N1-(5-Phospho-D-ribosyl)glycinamide + H+ + Phosphate | cytosol | 6.3.4.13 | WP_076399809.1 | -
GAR transformylase-T | ATP + Formate + N1-(5-Phospho-D-ribosyl)glycinamide -> ADP + N2-Formyl-N1-(5-phospho-D-ribosyl)glycinamide + H+ + Phosphate | cytosol | 2.1.2.- | WP_076401386.1 | -
IMP dehydrogenase | H2O + IMP + NAD+ -> H+ + NADH + Xanthosine 5'-phosphate | cytosol | 1.1.1.205 | WP_076401490.1 or WP_076402102.1 | -
GMP synthase | ATP + Ammonium + Xanthosine 5'-phosphate -> AMP + GMP + 2 H+ + Diphosphate | cytosol | 6.3.5.2 | WP_076400864.1 or WP_076401752.1 | -
GMP synthase | ATP + L-Glutamine + H2O + Xanthosine 5'-phosphate -> AMP + L-Glutamate + GMP + 2 H+ + Diphosphate | cytosol | 6.3.5.2 | WP_076400864.1 or WP_076401752.1 | -
Orotidine-5'-phosphate decarboxylase | H+ + Orotidine 5'-phosphate -> CO2 + UMP | cytosol | 4.1.1.23 | WP_076399349.1 | -
Phosphoribosylaminoimidazolesuccinocarboxamide synthase | 5-amino-1-(5-phospho-D-ribosyl)imidazole-4-carboxylate + L-Aspartate + ATP -> (S)-2-[5-Amino-1-(5-phospho-D-ribosyl)imidazole-4-carboxamido]succinate + ADP + H+ + Phosphate | cytosol | 6.3.2.6 | WP_076400063.1 | -